PlantSEED subsystem: F0F1-type ATP synthase (mitochondrial)

Organism: Citrus clementina. PlantSEED functional roles with their genes and reactions; genes were assigned by protein similarity to curated Arabidopsis enzymes.

ATP synthase beta chain (EC 3.6.3.14)
  genes: Ciclev10015332m
  ADP [inside] + Phosphate [inside] + 4 H+ [outside] <=> H2O [inside] + ATP [inside] + 3 H+ [inside]
ATP synthase delta' chain (EC 3.6.3.14)
  genes: Ciclev10022328m
  ADP [inside] + Phosphate [inside] + 4 H+ [outside] <=> H2O [inside] + ATP [inside] + 3 H+ [inside]
ATP synthase epsilon chain (EC 3.6.3.14)
  genes: Ciclev10026787m
  ADP [inside] + Phosphate [inside] + 4 H+ [outside] <=> H2O [inside] + ATP [inside] + 3 H+ [inside]
ATP synthase gamma chain (EC 3.6.3.14)
  genes: Ciclev10021169m
  ADP [inside] + Phosphate [inside] + 4 H+ [outside] <=> H2O [inside] + ATP [inside] + 3 H+ [inside]

Class: Energy; Nucleic acids